Galactose metabolism in Enterobacter wuhouensis
Subsystem of 2529381.3 (emmamglass/ProbioticsAndWomensHealth), a genome-scale metabolic model of Enterobacter wuhouensis. It holds 26 reactions and 44 genes.
The model file names no subsystems; reactions are grouped by the subsystem or pathway that their identifiers have in BiGG, VMH, KEGG or MetaCyc, so a group may be only a fragment of its pathway.
The model names genes by KEGG entries, such as ebg:FAI37_22935. These are probably homologs, not this organism's own genes.

1. 4-epimerase, EC 5.1.3.2
   UDP-glucose <=> UDP-galactose  (cytosol)
   Genes: ebg:FAI37_22935 or mhc:MARHY1584

2. UDP-D-galactopyranose furanomutase, EC 5.4.99.9
   UDP-galactose <=> UDP-D-galacto-1,4-furanose  (cytosol)
   Genes: enc:ECL_03354

3. UDPglucose:alpha-D-galactose-1-phosphate uridylyltransferase, EC 2.7.7.12
   UDP-glucose + D-Galactose 1-phosphate <=> UDP-galactose + Glucose-1-phosphate  (cytosol)
   Genes: enc:ECL_02979

4. Protein-N(pai)-phosphohistidine:N-Acetyl-D-galactosamine N(pai)-phosphotransferase, EC 2.7.1.69
   N-Acetyl-beta-D-galactosamine + Protein N-pros-phosphohistidine <=> N-Acetyl-D-galactosamine 6-phosphate + Protein histidine  (cytosol)
   Genes: eau:DI57_21265 or eau:DI57_21270 or pvc:G3341_01525 or eas:Entas_3804 or ecan:CWI88_02780

5. N-Acetyl-D-galactosamine 6-phosphate amidohydrolase, EC 3.5.1.25
   N-Acetyl-D-galactosamine 6-phosphate + H2O <=> D-Galactosamine 6-phosphate + Acetate  (cytosol)
   Genes: eau:DI57_21260

6. Protein-N(Pai)-Phosphohistidine:D-Galactosamine N(Pai)-Phosphotransferase, EC 2.7.1.69
   D-Chondrosamine + Protein N-pros-phosphohistidine <=> D-Galactosamine 6-phosphate + Protein histidine  (cytosol)
   Genes: eau:DI57_21265 or ppe:PEPE_0171 or pvc:G3341_01525

7. Protein-N(pai)-phosphohistidine:sugar N(pai)-phosphotransferase, EC 2.7.1.69
   beta-Lactose + Protein N-pros-phosphohistidine <=> Lactose-6-phosphate + Protein histidine  (cytosol)
   Genes: lra:LRHK_640 or spa:M6_Spy1642 or leq:BCB68_02665 or cac:CA_C2965 or ssb:SSUBM407_0517 or schr:DWB92_03165

8. Protein-N(pai)-phosphohistidine:sugar N(pai)-phosphotransferase, EC 2.7.1.69
   Dulcose + Protein N-pros-phosphohistidine <=> Galactitol 1-phosphate + Protein histidine  (cytosol)
   Genes: seh:SeHA_C3260 or seh:SeHA_C3255 or seh:SeHA_C3261 or senh:CFSAN002069_17025 or eec:EcWSU1_A074 or eec:EcWSU1_A068

9. Galactosylglycerol Galactohydrolase, EC 3.2.1.22
   Galactosylglycerol + H2O <=> Glycerol + Galactose  (cytosol)
   Genes: ecly:LI62_24470 or ppsc:EHS13_22105

10. Manninotriose Galactohydrolase, EC 3.2.1.22
   Manninotriose + H2O <=> Galactose + Melibiose  (cytosol)
   Genes: ecly:LI62_24470 or ppsc:EHS13_22105

11. Melibiitol Galactohydrolase, EC 3.2.1.22
   Melibiitol + H2O <=> Galactose + Sorbitol  (cytosol)
   Genes: ecly:LI62_24470 or ppsc:EHS13_22105

12. Epimelibiose Galactohydrolase, EC 3.2.1.22
   Epimelibiose + H2O <=> D-Mannose + Galactose  (cytosol)
   Genes: ecly:LI62_24470 or ppsc:EHS13_22105

13. 3-O-Alpha-D-Galactosyl-1D-Myo-Inositol Galactohydrolase, EC 3.2.1.22
   Galactinol + H2O <=> Galactose + L-Inositol  (cytosol)
   Genes: ecly:LI62_24470 or ppsc:EHS13_22105

14. ATP:D-galactose 1-phosphotransferase, EC 2.7.1.6
   ATP + Galactose <=> D-Galactose 1-phosphate + ADP + H+  (cytosol)
   Genes: eclz:LI64_06910

15. Melibiose Galactohydrolase, EC 3.2.1.22
   Melibiose + H2O <=> alpha-D-Galactose + ALPHA-D-GLUCOSE  (cytosol)
   Genes: ecly:LI62_24470 or ppsc:EHS13_22105

16. R06070, EC 3.2.1.-, 3.2.1.22
   Melitose + H2O <=> Sucrose + alpha-D-Galactose  (cytosol)
   Genes: ecly:LI62_24470 or ppsc:EHS13_22105

17. Sucrose Alpha-Glucohydrolase, EC 3.2.1.10, 3.2.1.20, 3.2.1.26
   H2O + Sucrose <=> D-Fructose + ALPHA-D-GLUCOSE  (cytosol)
   Genes: ecls:LI67_005755 or kpj:N559_3834 or sna:Snas_3307 or ane:AN27039_2097 or eclz:LI64_11130 or eau:DI57_11790 or saca:FFV09_16835 or gwc:GWCH70_0704

18. Stachyose Fructohydrolase, EC 3.2.1.26
   H2O + Stachyose <=> D-Fructose + Manninotriose  (cytosol)
   Genes: kpj:N559_3834 or eclz:LI64_11130

19. Raffinose Fructohydrolase, EC 3.2.1.26
   H2O + Melitose <=> D-Fructose + Melibiose  (cytosol)
   Genes: kpj:N559_3834 or eclz:LI64_11130

20. Lactose galactohydrolase, EC 3.2.1.108
   H2O + beta-Lactose <=> beta D-Galactose + ALPHA-D-GLUCOSE  (cytosol)
   Genes: ecle:ECNIH2_16555 or pmw:B2K_29645 or lrs:PX52LOC_03356 or kpnk:BN49_2708 or ecle:ECNIH2_16560 or enl:A3UG_05220

21. R03634, EC 3.2.1.22
   Stachyose + H2O <=> Melitose + alpha-D-Galactose  (cytosol)
   Genes: ecly:LI62_24470 or ppsc:EHS13_22105

22. CTP:D-Tagatose 6-phosphate 1-phosphotransferase, EC 2.7.1.11
   D-Tagatose 6-phosphate + CTP <=> H+ + CDP + D-Tagatose 1,6-biphosphate  (cytosol)
   Genes: ern:BFV67_08675 or ecan:CWI88_22285

23. D-Tagatose 1,6-Bisphosphate D-Glyceraldehyde-3-Phosphate-Lyase (Glycerone-Phosphate-Forming), EC 4.1.2.40
   D-Tagatose 1,6-biphosphate <=> Glycerone-phosphate + Glyceraldehyde3-phosphate  (cytosol)
   Genes: ecln:ECNIH4_03205 or eau:DI57_21285

24. ITP:D-Tagatose 6-phosphate 1-phosphotransferase, EC 2.7.1.11
   ITP + D-Tagatose 6-phosphate <=> H+ + IDP + D-Tagatose 1,6-biphosphate  (cytosol)
   Genes: ern:BFV67_08675 or ecan:CWI88_22285

25. UTP:D-Tagatose 6-phosphate 1-phosphotransferase, EC 2.7.1.11
   UTP + D-Tagatose 6-phosphate <=> UDP + H+ + D-Tagatose 1,6-biphosphate  (cytosol)
   Genes: ern:BFV67_08675 or ecan:CWI88_22285

26. ATP:D-tagatose-6-phosphate 1-phosphotransferase, EC 2.7.1.11, 2.7.1.144, 2.7.1.56
   ATP + D-Tagatose 6-phosphate <=> ADP + H+ + D-Tagatose 1,6-biphosphate  (cytosol)
   Genes: ern:BFV67_08675 or ecan:CWI88_22285

Genes: eau:DI57_21260, ebg:FAI37_22935, mhc:MARHY1584, eau:DI57_21265, eau:DI57_21270, pvc:G3341_01525, eas:Entas_3804, ecan:CWI88_02780, ppe:PEPE_0171, lra:LRHK_640, spa:M6_Spy1642, leq:BCB68_02665, cac:CA_C2965, ssb:SSUBM407_0517, schr:DWB92_03165, seh:SeHA_C3260, seh:SeHA_C3255, seh:SeHA_C3261, senh:CFSAN002069_17025, eec:EcWSU1_A074, eec:EcWSU1_A068, ecly:LI62_24470, ppsc:EHS13_22105, ecln:ECNIH4_03205, eau:DI57_21285, ecls:LI67_005755, kpj:N559_3834, sna:Snas_3307, ane:AN27039_2097, eclz:LI64_11130, eau:DI57_11790, saca:FFV09_16835, gwc:GWCH70_0704, ecle:ECNIH2_16555, pmw:B2K_29645, lrs:PX52LOC_03356, kpnk:BN49_2708, ecle:ECNIH2_16560, enl:A3UG_05220, eclz:LI64_06910, ern:BFV67_08675, ecan:CWI88_22285, enc:ECL_03354, enc:ECL_02979